Protein lipoylation via endogenous pathway in Gillisia limnaea DSM 15749

Class: Protein modification. Proteins placed by automatic annotation (unreviewed entries).

Sub-pathway: protein N(6)-(lipoyl)lysine from octanoyl-[acyl-carrier-protein]
Step 1 of 2: lipoyl(octanoyl) transferase (EC 2.3.1.181). Genes: lipB (Gilli_1660, H2BZE4)
  octanoyl-[ACP] + L-lysyl-[protein] = N(6)-octanoyl-L-lysyl-[protein] + holo-[ACP] + H(+) [RHEA:17665]
Step 2 of 2: lipoyl synthase (EC 2.8.1.8). Genes: lipA (Gilli_2805, H2BZK9)
  [[Fe-S] cluster scaffold protein carrying a second [4Fe-4S](2+) cluster] + N(6)-octanoyl-L-lysyl-[protein] + 2 oxidized [2Fe-2S]-[ferredoxin] + 2 S-adenosyl-L-methionine + 4 H(+) = [[Fe-S] cluster scaffold protein] + N(6)-[(R)-dihydrolipoyl]-L-lysyl-[protein] + 4 Fe(3+) + 2 hydrogen sulfide + 2 5'-deoxyadenosine + 2 L-methionine + 2 reduced [2Fe-2S]-[ferredoxin] [RHEA:16585]
